Chorismate biosynthesis in Flavivirga rizhaonensis

Class: Metabolic intermediate biosynthesis. Proteins placed by automatic annotation (unreviewed entries).

Sub-pathway: chorismate from D-erythrose 4-phosphate and phosphoenolpyruvate
Step 3 of 7: 3-dehydroquinate dehydratase (EC 4.2.1.10). Genes: aroQ (EM932_06470, A0A4S1DYM3)
  3-dehydroquinate = 3-dehydroshikimate + H2O [RHEA:21096]
Step 5 of 7: shikimate kinase (EC 2.7.1.71). Genes: aroK (EM932_08210, A0A4S1DYB9)
  shikimate + ATP = 3-phosphoshikimate + ADP + H(+) [RHEA:13121]
Step 6 of 7: 3-phosphoshikimate 1-carboxyvinyltransferase (EC 2.5.1.19). Genes: aroA (EM932_03650, A0A4S1E1N4)
  3-phosphoshikimate + phosphoenolpyruvate = 5-O-(1-carboxyvinyl)-3-phosphoshikimate + phosphate [RHEA:21256]
Step 7 of 7: chorismate synthase (EC 4.2.3.5). Genes: aroC (EM932_04520, A0A4S1E153)
  5-O-(1-carboxyvinyl)-3-phosphoshikimate = chorismate + phosphate [RHEA:21020]
